A KEGG organism pathway
Organism: Methanomethylovorans hollandica (Prokaryotes > Archaea > Methanobacteriota > Methanomethylovorans)
The steps and any description are KEGG's general ones. This genome's genes are matched to them by orthology.

Reaction sequence 1
(1) Sirohydrochlorin => Nickel-sirohydrochlorin. Sirohydrochlorin + Nickel(2+) <=> Nickel-sirohydrochlorin + 2 H+ (R11626, EC 4.99.1.11). Catalysed by sirohydrochlorin cobalto/nickelchelatase: Metho_0734.
(2) Nickel-sirohydrochlorin => Nickel-sirohydrochlorin a,c-diamide. Nickel-sirohydrochlorin + 2 ATP + 2 L-Glutamine + 2 H2O <=> Nickel-sirohydrochlorin a,c-diamide + 2 ADP + 2 L-Glutamate + 2 Orthophosphate (R11627, EC 6.3.5.12). Catalysed by Ni-sirohydrochlorin a,c-diamide synthase: Metho_0541.
(3) Nickel-sirohydrochlorin a,c-diamide => 15,17(3)-Seco-F430-17(3)-acid. ATP + Nickel-sirohydrochlorin a,c-diamide + 3 Reduced acceptor + H2O <=> ADP + Orthophosphate + 15,17(3)-Seco-F430-17(3)-acid + 3 Acceptor (R11628, EC 6.3.3.7). Catalysed by Ni-sirohydrochlorin a,c-diamide reductive cyclase subunit CfbC: Metho_0542; Ni-sirohydrochlorin a,c-diamide reductive cyclase subunit CfbD: Metho_0543.
(4) 15,17(3)-Seco-F430-17(3)-acid => Coenzyme F430. 15,17(3)-Seco-F430-17(3)-acid + ATP <=> Coenzyme F430 + ADP + Orthophosphate (R11629, EC 6.4.1.9). Catalysed by coenzyme F430 synthetase: Metho_0544.

Reaction sequence 2
(1) Siroheme => 12,18-Didecarboxysiroheme. Siroheme <=> 12,18-Didecarboxysiroheme + 2 CO2 (R12000, EC 4.1.1.111). Catalysed by siroheme decarboxylase: Metho_0826, Metho_0827.
(2) 12,18-Didecarboxysiroheme <=> Fe-coproporphyrin III (R12001). Catalysed by Fe-coproporphyrin III synthase: Metho_1864.
(3) Fe-coproporphyrin III => Heme. Fe-coproporphyrin III + 2 S-Adenosyl-L-methionine <=> Heme + 2 CO2 + 2 5'-Deoxyadenosine + 2 L-Methionine (R12002, EC 1.3.98.6). Catalysed by AdoMet-dependent heme synthase: Metho_0828.

Reaction sequence 3 (genes listed for only part of it)
(1) Uroporphyrinogen III => Precorrin 2. 2 S-Adenosyl-L-methionine + Uroporphyrinogen III <=> 2 S-Adenosyl-L-homocysteine + Precorrin 2 (R03194, EC 2.1.1.107). Catalysed by uroporphyrin-III C-methyltransferase: Metho_1862.
(2) Precorrin 2 => Sirohydrochlorin. Precorrin 2 + NAD+ <=> Sirohydrochlorin + NADH + H+ (R03947, EC 1.3.1.76). Catalysed by precorrin-2 dehydrogenase: Metho_0825.
(3) Sirohydrochlorin => Cobalt-sirohydrochlorin. Sirohydrochlorin + Cobalt ion <=> Cobalt-sirohydrochlorin + 2 H+ (R05807, EC 4.99.1.3). Catalysed by sirohydrochlorin cobalto/nickelchelatase: Metho_0734.
(4) Cobalt-sirohydrochlorin => Cobalt-factor III. Cobalt-sirohydrochlorin + S-Adenosyl-L-methionine <=> Cobalt-factor III + S-Adenosyl-L-homocysteine (R05808, EC 2.1.1.151). Catalysed by precorrin-2/cobalt-factor-2 C20-methyltransferase: Metho_2189.
(5) Cobalt-factor III => Cobalt-precorrin 4. S-Adenosyl-L-methionine + Cobalt-factor III + Reduced acceptor <=> S-Adenosyl-L-homocysteine + Cobalt-precorrin 4 + Acceptor (R11580, EC 2.1.1.272). Catalysed by precorrin-3B C17-methyltransferase / cobalt-factor III methyltransferase: Metho_2193.
(6) Cobalt-precorrin 4 => Cobalt-precorrin 5A. Cobalt-precorrin 4 + S-Adenosyl-L-methionine <=> Cobalt-precorrin 5A + S-Adenosyl-L-homocysteine (R05810, EC 2.1.1.271). Catalysed by precorrin-4/cobalt-precorrin-4 C11-methyltransferase: Metho_2190.
(7) Cobalt-precorrin 5A => Cobalt-precorrin 5B. Cobalt-precorrin 5A + H2O <=> Cobalt-precorrin 5B + Acetaldehyde (R07772, EC 3.7.1.12). Catalysed by cobalt-precorrin 5A hydrolase: Metho_2191, Metho_2192.
(8) Cobalt-precorrin 5B => Cobalt-precorrin 6. Cobalt-precorrin 5B + S-Adenosyl-L-methionine <=> Cobalt-precorrin 6 + S-Adenosyl-L-homocysteine (R07773, EC 2.1.1.195). Catalysed by cobalt-precorrin-5B (C1)-methyltransferase: Metho_2294.
(9) Cobalt-precorrin 6 => Cobalt-dihydro-precorrin 6. Reaction R05812. No gene is listed for this step.
(10) Cobalt-dihydro-precorrin 6 => Cobalt-precorrin 7. Cobalt-dihydro-precorrin 6 + S-Adenosyl-L-methionine <=> Cobalt-precorrin 7 + S-Adenosyl-L-homocysteine + CO2 (R07774, EC 2.1.1.196). Catalysed by cobalt-precorrin-6B (C15)-methyltransferase: Metho_2188.
(11) Cobalt-precorrin 7 => Cobalt-precorrin 8. Cobalt-precorrin 7 + S-Adenosyl-L-methionine <=> Cobalt-precorrin 8 + S-Adenosyl-L-homocysteine (R07775, EC 2.1.1.289). Catalysed by cobalt-precorrin-7 (C5)-methyltransferase: Metho_2293.
(12) Cobalt-precorrin 8 <=> Cobyrinate (R05814, EC 5.4.99.60). Catalysed by precorrin-8X/cobalt-precorrin-8 methylmutase: Metho_2194.
(13) Cobyrinate => Cob(II)yrinate a,c diamide. Cobyrinate + 2 L-Glutamine + 2 ATP + 2 H2O <=> Cob(II)yrinate a,c diamide + 2 L-Glutamate + 2 ADP + 2 Orthophosphate (R05815, EC 6.3.5.11). Catalysed by cobyrinic acid a,c-diamide synthase: Metho_0464.

Reaction sequence 4 (genes listed for only part of it)
(1) L-Glutamate => L-Glutamyl-tRNA(Glu). tRNA(Glu) + L-Glutamate + ATP <=> L-Glutamyl-tRNA(Glu) + Diphosphate + AMP (R05578, EC 6.1.1.17). Catalysed by glutamyl-tRNA synthetase: Metho_0813.
(2) L-Glutamyl-tRNA(Glu) => (S)-4-Amino-5-oxopentanoate. L-Glutamyl-tRNA(Glu) + NADPH + H+ <=> (S)-4-Amino-5-oxopentanoate + tRNA(Glu) + NADP+ (R04109, EC 1.2.1.70). Catalysed by glutamyl-tRNA reductase: Metho_0824.
(3) (S)-4-Amino-5-oxopentanoate => 5-Aminolevulinate. 5-Aminolevulinate <=> (S)-4-Amino-5-oxopentanoate (R02272, EC 5.4.3.8). Catalysed by glutamate-1-semialdehyde 2,1-aminomutase: Metho_0822.
(4) 5-Aminolevulinate => Porphobilinogen. 2 5-Aminolevulinate <=> Porphobilinogen + 2 H2O (R00036, EC 4.2.1.24). Catalysed by porphobilinogen synthase: Metho_0823.
(5) Porphobilinogen => Hydroxymethylbilane. 4 Porphobilinogen + H2O <=> Hydroxymethylbilane + 4 Ammonia (R00084, EC 2.5.1.61). Catalysed by hydroxymethylbilane synthase: Metho_0821.
(6) Hydroxymethylbilane => Uroporphyrinogen III. Hydroxymethylbilane <=> Uroporphyrinogen III + H2O (R03165, EC 4.2.1.75). Catalysed by uroporphyrinogen-III synthase: Metho_1863.
(7) Uroporphyrinogen III => Coproporphyrinogen III. Uroporphyrinogen III <=> Coproporphyrinogen III + 4 CO2 (R03197, EC 4.1.1.37). Catalysed by uroporphyrinogen decarboxylase: Metho_0364, Metho_2301.
(8) Coproporphyrinogen III => Protoporphyrinogen IX. Reaction R03220 or R06895. No gene is listed for this step.
(9) Protoporphyrinogen IX => Protoporphyrin. Reaction R03222 or R09489 or R12605. No gene is listed for this step.
(10) Protoporphyrin => Heme. Reaction R00310. No gene is listed for this step.

Reaction sequence 5 (genes listed for only part of it)
(1) Uroporphyrinogen III => Precorrin 2. Reaction R03194 (Metho_1862), as in step 1 of reaction sequence 3.
(2) Precorrin 2 => Precorrin 3A. S-Adenosyl-L-methionine + Precorrin 2 <=> S-Adenosyl-L-homocysteine + Precorrin 3A + H+ (R03948, EC 2.1.1.130). Catalysed by precorrin-2/cobalt-factor-2 C20-methyltransferase: Metho_2189.
(3) Precorrin 3A => Precorrin 3B. Reaction R05217. No gene is listed for this step.
(4) Precorrin 3B => Precorrin 4. S-Adenosyl-L-methionine + Precorrin 3B <=> S-Adenosyl-L-homocysteine + Precorrin 4 (R05180, EC 2.1.1.131). Catalysed by precorrin-3B C17-methyltransferase / cobalt-factor III methyltransferase: Metho_2193.
(5) Precorrin 4 => Precorrin 5. S-Adenosyl-L-methionine + Precorrin 4 <=> S-Adenosyl-L-homocysteine + Precorrin 5 (R05181, EC 2.1.1.133). Catalysed by precorrin-4/cobalt-precorrin-4 C11-methyltransferase: Metho_2190.
(6) Precorrin 5 => Precorrin 6X. Reaction R05219. No gene is listed for this step.
(7) Precorrin 6X => Precorrin 6Y. Reaction R05150. No gene is listed for this step.
(8) Precorrin 6Y => Precorrin 8X. Reaction R05149. No gene is listed for this step.
(9) Precorrin 8X <=> Hydrogenobyrinate (R05177, EC 5.4.99.61). Catalysed by precorrin-8X/cobalt-precorrin-8 methylmutase: Metho_2194.
(10) Hydrogenobyrinate => Hydrogenobyrinate a,c diamide. Hydrogenobyrinate + 2 L-Glutamine + 2 ATP + 2 H2O <=> Hydrogenobyrinate a,c diamide + 2 Orthophosphate + 2 L-Glutamate + 2 ADP (R05224, EC 6.3.5.9). Catalysed by cobyrinic acid a,c-diamide synthase: Metho_0464.
(11) Hydrogenobyrinate a,c diamide => Cob(II)yrinate a,c diamide. Hydrogenobyrinate a,c diamide + Cobalt ion + ATP + H2O <=> Cob(II)yrinate a,c diamide + Orthophosphate + ADP + H+ (R05227, EC 6.6.1.2). Catalysed by cobaltochelatase CobN: Metho_0562, Metho_0563, Metho_0564.

Further reactions
Adenosyl cobyrinate a,c diamide => Adenosyl cobyrinate hexaamide. Adenosyl cobyrinate a,c diamide + 4 L-Glutamine + 4 ATP + 4 H2O <=> Adenosyl cobyrinate hexaamide + 4 L-Glutamate + 4 Orthophosphate + 4 ADP (R05225, EC 6.3.5.10). Catalysed by adenosylcobyric acid synthase: Metho_2187.
Adenosyl cobyrinate hexaamide => Adenosyl cobinamide. ATP + Adenosyl cobyrinate hexaamide + (R)-1-Aminopropan-2-ol <=> ADP + Orthophosphate + Adenosyl cobinamide (R07302, EC 6.3.1.10). Catalysed by adenosylcobinamide-phosphate synthase: Metho_1541.
Adenosyl cobyrinate hexaamide => Adenosyl cobinamide phosphate. Adenosyl cobyrinate hexaamide + D-1-Aminopropan-2-ol O-phosphate + ATP <=> Adenosyl cobinamide phosphate + ADP + Orthophosphate (R06529, EC 6.3.1.10). Catalysed by adenosylcobinamide-phosphate synthase: Metho_1541.
Adenosyl cobinamide phosphate => Adenosine-GDP-cobinamide. Adenosyl cobinamide phosphate + GTP <=> Adenosine-GDP-cobinamide + Diphosphate (R05222, EC 2.7.7.62). Catalysed by adenosylcobinamide-phosphate guanylyltransferase: Metho_1544.
Adenosine-GDP-cobinamide + alpha-Ribazole => Cobamide coenzyme. Cobamide coenzyme + GMP <=> Adenosine-GDP-cobinamide + alpha-Ribazole (R05223, EC 2.7.8.26). Catalysed by adenosylcobinamide-GDP ribazoletransferase: Metho_1543.
Uroporphyrinogen I => Coproporphyrinogen I. Uroporphyrinogen I <=> Coproporphyrinogen I + 4 CO2 (R04972, EC 4.1.1.37). Catalysed by uroporphyrinogen decarboxylase: Metho_0364, Metho_2301.
Adenosyl cobinamide => Adenosyl cobyrinate hexaamide. Adenosyl cobyrinate hexaamide + (R)-1-Aminopropan-2-ol <=> Adenosyl cobinamide + H2O (R05226, EC 3.5.1.90). Catalysed by adenosylcobinamide hydrolase: Metho_0085.
L-Threonine O-3-phosphate => D-1-Aminopropan-2-ol O-phosphate. L-Threonine O-3-phosphate <=> D-1-Aminopropan-2-ol O-phosphate + CO2 (R06530, EC 4.1.1.81). Catalysed by threonine-phosphate decarboxylase: Metho_1539, Metho_1540.

The pathway described above: Porphyrin metabolism - Methanomethylovorans hollandica
KEGG pathway mhz00860
Class: Metabolism > Metabolism of cofactors and vitamins

Porphyrins are a group of chemical compounds with the backbone ring structure consisting of four linked pyrrole units. Metal complexes of porphyrins, as well as those of corrinoids with the one-carbon shorter ring structure, play important biological roles. They include iron-containing heme, magnesium-containing chlorophyll, nickel-containing coenzyme F430 and cobalt-containing cobamide (such as vitamin B12 coenzyme) as shown in this map.

Modules complete in this genome
Heme biosynthesis, archaea, siroheme => heme (M00847)
Coenzyme F430 biosynthesis, sirohydrochlorin => coenzyme F430 (M00836)
